Organism: Veillonella tobetsuensis. Proteins placed by automatic annotation (unreviewed entries).

Sub-pathway: L-homocysteine from S-adenosyl-L-homocysteine
Step 1 of 1: adenosylhomocysteinase (EC 3.13.2.1). Genes: ahcY (PAGU1579_10980, A0A480B5G7)
  S-adenosyl-L-homocysteine + H2O = L-homocysteine + adenosine [RHEA:21708]

Pathway: L-homocysteine biosynthesis (amino-acid biosynthesis) in Veillonella tobetsuensis.
